Pathway: SNARE interactions in vesicular transport - Beta vulgaris (sugar beet)
KEGG pathway bvg04130
Organism: Beta vulgaris (sugar beet) (Eukaryotes > Plants > Eudicots > Goosefoot family)
Projected from a reference pathway through KEGG orthologs, so not all of it need apply to this organism.
Class: Genetic Information Processing > Folding, sorting and degradation

## Interactions and regulation (reference wiring, genes placed by orthology)
* 104885975 [VAMP3] activates 104903325 [STX1B_2_3] group (104903325 [STX1B_2_3], 104882818 [STX1B_2_3], 104883350 [STX1B_2_3], 104888161 [STX1B_2_3], 109135309 [STX1B_2_3], 104893158 [STX1B_2_3], 104893228 [STX1B_2_3]).
* LOC104883237 activates the complex of 104897853 [VTI1]/104894014 [VTI1] + LOC104889631/LOC104891765.
* 104889003 [SFT1] activates the complex of LOC104883237 + 104905364 [GOSR1]/104904894 [GOSR1] + LOC104902147/LOC104903526.
* 104888765 [BET1]/104894633 [BET1] activates the complex of 104902293 [SEC22]/104884584 [SEC22] + 104899097 [GOSR2] + LOC104902147/LOC104903526.
* 104902293 [SEC22]/104884584 [SEC22] activates the complex of 104884182 [SEC20] + 104893693 [USE1]/104891577 [USE1] + 104903885 [STX18].

## Genes
* 104903325: syntaxin-124 [K08486]
* 104882818: syntaxin-125-like [K08486]
* 104883350: syntaxin-related protein KNOLLE [K08486]
* 104888161: syntaxin-121-like [K08486]
* 109135309: syntaxin-112 [K08486]
* 104893158: syntaxin-121 [K08486]
* 104893228: syntaxin-132 [K08486]
* LOC104890383 (104890383): syntaxin-41 [K08489]
* LOC104899153 (104899153): syntaxin-41 [K08489]
* LOC104902147 (104902147): syntaxin-32 [K08490]
* LOC104903526 (104903526): syntaxin-31 [K08490]
* 104903885: syntaxin-81 [K08492]
* 104897853: vesicle transport v-SNARE 12 [K08493]
* 104894014: vesicle transport v-SNARE 13 [K08493]
* 104905364: Golgi SNAP receptor complex member 1-2 [K08495]
* 104904894: Golgi SNAP receptor complex member 1-1 [K08495]
* 104899097: membrin-11 [K08496]
* 104884182: vesicle transport protein SEC20 [K08497]
* 104906135: syntaxin-61 [K08500]
* LOC104889631 (104889631): syntaxin-52 [K08503]
* LOC104891765 (104891765): syntaxin-52 [K08503]
* 104888765: bet1-like SNARE 1-2 [K08504]
* 104894633: bet1-like SNARE 1-1 [K08504]
* 104889003: bet1-like protein At4g14600 [K08505]
* 104887165: syntaxin-71 [K08506]
* 104898710: syntaxin-71 [K08506]
* 104903255: syntaxin-71 [K08506]
* 104893693: hypothetical protein [K08507]
* 104891577: hypothetical protein [K08507]
* 104885975: vesicle-associated membrane protein 714-like [K13505]
* LOC104901976 (104901976): vesicle-associated membrane protein 711 [K08515]
* LOC104909018 (104909018): vesicle-associated membrane protein 711 [K08515]
* LOC104899824 (104899824): vesicle-associated membrane protein 714 [K08515]
* LOC104883237 (104883237): VAMP-like protein YKT61 [K08516]
* 104902293: 25.3 kDa vesicle transport protein [K08517]
* 104884584: 25.3 kDa vesicle transport protein [K08517]
